Organism: Mus musculus (translated from human by orthology)
Evidence: text mining, prediction, high-throughput screens or automatic expansion of pathway diagrams; not curated as such by hand

Text-mined or predicted regulation:
- Transcription factors without a cited paper, each regulates transcription of [this gene product]: Cebpa, Ctcf, Ets1, Fos, Foxa1, Hnf4a, Prdm14, Tal1, Tfap2c [PAZAR, DoRothEA confidence D]; Pou4f2 [ReMap, DoRothEA confidence D]; Runx1 [JASPAR, PAZAR, DoRothEA confidence C]; Tp53 [HOCOMOCO, PAZAR, DoRothEA confidence C]

Target: Tmem182
Identifier: B2RVY9
Protein name: Transmembrane protein 182